Organism: Marinobacter excellens LAMA 842. Proteins placed by automatic annotation (unreviewed entries).

Member: cytochrome-c oxidase (EC 7.1.1.9). Genes: J122_1466 (A0A137SEG3), J122_512 (A0A137SGV4)
  4 Fe(II)-[cytochrome c] + O2 + 8 H(+)(in) = 4 Fe(III)-[cytochrome c] + 2 H2O + 4 H(+)(out) [RHEA:11436]
Other members. Genes: J122_509 (A0A137SGV1)

Pathway: oxidative phosphorylation (energy metabolism) in Marinobacter excellens LAMA 842.
